Pathway: Galactose metabolism - Kocuria palustris
KEGG pathway kpl00052
Organism: Kocuria palustris (Prokaryotes > Bacteria > Actinomycetota > Kocuria)
Projected from a reference pathway through KEGG orthologs, so not all of it need apply to this organism.
Class: Metabolism > Carbohydrate metabolism

UDP-Galf biosynthesis, UDP-Glc => UDP-Galf (module M01004, complete in this genome):
1. UDP-glucose <=> UDP-alpha-D-galactose (R00291, EC 5.1.3.2). Catalysed by UDP-glucose 4-epimerase: KPaMU14_03450.
2. UDP-alpha-D-galactose <=> UDP-alpha-D-galactofuranose (R00505, EC 5.4.99.9). Catalysed by UDP-galactopyranose mutase: KPaMU14_03770.

Further reactions:
- alpha-D-Galactose => alpha-D-Galactose 1-phosphate. ATP + alpha-D-Galactose <=> ADP + alpha-D-Galactose 1-phosphate (R01092, EC 2.7.1.6). Catalysed by galactokinase: KPaMU14_00600.
- D-Tagatose 6-phosphate <=> D-Tagatose 1,6-bisphosphate. D-Tagatose 6-phosphate + ATP <=> D-Tagatose 1,6-bisphosphate + ADP (R03236, EC 2.7.1.11). Catalysed by ATP-dependent phosphofructokinase / diphosphate-dependent phosphofructokinase: KPaMU14_10065.
- Sucrose => D-Glucose + D-Fructose. Sucrose + H2O <=> D-Fructose + D-Glucose (R00801, EC 3.2.1.20). Catalysed by alpha-glucosidase: KPaMU14_00265.
- D-Glucose 1-phosphate <=> UDP-glucose. UTP + D-Glucose 1-phosphate <=> Diphosphate + UDP-glucose (R00289, EC 2.7.7.9). Catalysed by UTP--glucose-1-phosphate uridylyltransferase: KPaMU14_09555.
- D-Glucose 1-phosphate <=> alpha-D-Glucose 6-phosphate (R00959, EC 5.4.2.2). Catalysed by phosphoglucomutase: KPaMU14_01405.

Modules complete in this genome:
- UDP-Galf biosynthesis, UDP-Glc => UDP-Galf (M01004)
